# Virion - Herpesvirus - Cyprinus carpio (common carp)
KEGG pathway ccar03266
Organism: Cyprinus carpio (common carp) (Eukaryotes > Animals > Fishes > Cypriniformes)
The steps and any description are KEGG's general ones. This genome's genes are matched to them by orthology.
Class: Genetic Information Processing > Information processing in viruses

Genes
109067563: insulin-degrading enzyme-like [K01408; EC 3.4.24.56]
ide (109100554): LOW QUALITY PROTEIN: insulin-degrading enzyme-like [K01408; EC 3.4.24.56]
109052982: tumor necrosis factor receptor superfamily member 14-like isoform X1 [K05152]
109056574: tumor necrosis factor receptor superfamily member 14-like [K05152]
109056575: tumor necrosis factor receptor superfamily member 14-like isoform X1 [K05152]
109058335: tumor necrosis factor receptor superfamily member 14-like isoform X1 [K05152]
109061939: tumor necrosis factor receptor superfamily member 14-like [K05152]
109061998: tumor necrosis factor receptor superfamily member 14-like [K05152]
109062380: tumor necrosis factor receptor superfamily member 14-like [K05152]
109065664: tumor necrosis factor receptor superfamily member 14-like isoform X1 [K05152]
109067307: tumor necrosis factor receptor superfamily member 5-like isoform X1 [K05152]
109074297: tumor necrosis factor receptor superfamily member 14-like isoform X1 [K05152]
zgc:153631 (109074577): tumor necrosis factor receptor superfamily member 5-like [K05152]
109074578: tumor necrosis factor receptor superfamily member 14-like [K05152]
109075670: tumor necrosis factor receptor superfamily member 14-like [K05152]
109087193: tumor necrosis factor receptor superfamily member 5-like [K05152]
109089805: tumor necrosis factor receptor superfamily member 14-like [K05152]
109092241: tumor necrosis factor receptor superfamily member 14-like [K05152]
109094538: tumor necrosis factor receptor superfamily member 14-like isoform X1 [K05152]
109103510: tumor necrosis factor receptor superfamily member 14-like [K05152]
122145918: tumor necrosis factor receptor superfamily member 14-like [K05152]
122145982: tumor necrosis factor receptor superfamily member 14-like [K05152]
nectin1a (109069316): nectin cell adhesion molecule 1a [K06081]
109100141: nectin-1-like [K06081]
109103804: nectin-1-like isoform X1 [K06081]
nectin1b (109109230): nectin cell adhesion molecule 1b isoform X1 [K06081]
109110339: nectin-1-like isoform X1 [K06081]
109048350: integrin alpha-5-like [K06484]
109065256: LOW QUALITY PROTEIN: integrin alpha-5-like [K06484]
109054657: integrin beta-3-like [K06493]
109099440: integrin beta-3-like isoform X1 [K06493]
itgb3b (109100178): integrin beta-3-like [K06493]
109113681: integrin beta-3-like [K06493]
109054052: poliovirus receptor homolog isoform X1 [K06531]
pvrl2l (109063162): nectin-2-like isoform X1 [K06531]
109070789: nectin-2-like isoform X1 [K06531]
109095072: nectin-2-like isoform X1 [K06531]
109044982: LOW QUALITY PROTEIN: cation-independent mannose-6-phosphate receptor-like [K06564]
109100396: LOW QUALITY PROTEIN: cation-independent mannose-6-phosphate receptor-like [K06564]
109107689: cation-independent mannose-6-phosphate receptor-like [K06564]
